Asparagine biosynthesis in Halosolutus gelatinilyticus SQT-29-1

Genome GCF_023028105.1 (Euryarchaeota); 1 of 2 orthologous groups present.

- AsnB, Asparagine synthetase B (glutamine-hydrolyzing) (COG0367; EC 6.3.5.4): MUH00_RS13285 (WP_246999268.1, 597 aa), MUH00_RS14250 (WP_246999660.1, 563 aa), MUH00_RS16490 (WP_247000446.1, 381 aa)
  L-aspartate + L-glutamine + ATP + H2O = L-asparagine + L-glutamate + AMP + diphosphate + H(+)
Not found in this genome: AsnA (COG2502)
